AP3B1
Organism: Homo sapiens

Predicted complexes listed under this subunit:
- AP3B1, CWC27 [hu.MAP3]
- C1orf226, AP3B1, NOS1AP, PIP4K2A, PIP4K2B, GRM3, CHD9, PPRC1, PIP4K2C [hu.MAP3]